Organism: Vanilla planifolia
Source: MapMan bin assignment (PLAZA 5.0)

Kinase (1):
HPP92_006376

MapMan bin: Coenzyme metabolism > phylloquinone biosynthesis > salvage phytyl-diphosphate biosynthesis
Identifier: 7.14.1
Parent bin: Coenzyme metabolism > phylloquinone biosynthesis
Child terms with annotated genes: Coenzyme metabolism > phylloquinone biosynthesis > salvage phytyl-diphosphate biosynthesis > phytyl-phosphate kinase (VTE6) (1)
